# Endometrial cancer - Rhinopithecus bieti (black snub-nosed monkey)
KEGG pathway rbb05213
Organism: Rhinopithecus bieti (black snub-nosed monkey) (Eukaryotes > Animals > Mammals > Primates)
Genes are placed on KEGG's reference pathway by orthology. The organism may not use every step.
Class: Human Diseases > Cancer: specific types

Interactions and regulation (reference wiring, genes placed by orthology):
  Key: -> activation, -| inhibition, => induced expression, =| repressed expression, --- binding, -+- dissociation, ..> indirect effect, -/- lost interaction, ... state change.
  PTEN -/- Phosphatidylinositol-3,4,5-trisphosphate
  EGF -> EGFR
  EGFR -> PIK3CA group (PIK3CA, PIK3CD, PIK3CB, PIK3R2, PIK3R3, PIK3R1); GRB2
  GRB2 -> SOS2/SOS1
  SOS2/SOS1 -> HRAS/KRAS/NRAS
  HRAS/KRAS/NRAS -> BRAF/RAF1/ARAF
  BRAF/RAF1/ARAF -> MAP2K1/MAP2K2 (phosphorylation)
  MAP2K1/MAP2K2 -> MAPK3/MAPK1 (phosphorylation)
  MAPK3/MAPK1 -> ELK1 (phosphorylation)
  PIK3CA group is linked to ILK via Phosphatidylinositol-3,4,5-trisphosphate
  ILK -> AKT3/AKT1/AKT2 (phosphorylation)
  AKT3/AKT1/AKT2 -| CASP9; BAD; FOXO3 (phosphorylation)
  KRAS -> BRAF/RAF1/ARAF
  the complex of AXIN1/AXIN2 + GSK3B + APC2/APC -/- CTNNB1
  CTNNB1 -> TCF7 group (TCF7, TCF7L1, TCF7L2, LEF1)
  TCF7 group => MYC; CCND1
  TP53 -/- CDKN1A; GADD45B/GADD45A/GADD45G; BAX; BAK1; DDB2; POLK

Genes:
  PIK3CA (108532960): LOW QUALITY PROTEIN: phosphatidylinositol 4,5-bisphosphate 3-kinase catalytic subunit alpha isoform [K00922; EC 2.7.1.153]
  PIK3CD (108539355): phosphatidylinositol 4,5-bisphosphate 3-kinase catalytic subunit delta isoform isoform X1 [K00922; EC 2.7.1.153]
  PIK3CB (108544591): LOW QUALITY PROTEIN: phosphatidylinositol 4,5-bisphosphate 3-kinase catalytic subunit beta isoform [K00922; EC 2.7.1.153]
  PTEN (108527540): phosphatidylinositol 3,4,5-trisphosphate 3-phosphatase and dual-specificity protein phosphatase PTEN isoform X1 [K01110; EC 3.1.3.16, 3.1.3.48, 3.1.3.67]
  APC2 (108530233): LOW QUALITY PROTEIN: adenomatous polyposis coli protein 2 [K02085]
  APC (108540305): LOW QUALITY PROTEIN: adenomatous polyposis coli protein [K02085]
  CTNNB1 (108542618): catenin beta-1 isoform X1 [K02105]
  AXIN1 (108521119): axin-1 isoform X1 [K02157]
  BAD (108542734): bcl2-associated agonist of cell death isoform X1 [K02158]
  BAX (108523624): apoptosis regulator BAX isoform X1 [K02159]
  TCF7 (108529562): LOW QUALITY PROTEIN: transcription factor 7 [K02620]
  PIK3R2 (108534276): phosphatidylinositol 3-kinase regulatory subunit beta [K02649]
  PIK3R3 (108535636): phosphatidylinositol 3-kinase regulatory subunit gamma isoform X1 [K02649]
  PIK3R1 (108541175): phosphatidylinositol 3-kinase regulatory subunit alpha isoform X1 [K02649]
  HRAS (108543525): GTPase HRas isoform X1 [K02833]
  GSK3B (108541757): glycogen synthase kinase-3 beta isoform X1 [K03083; EC 2.7.11.26]
  SOS2 (108513636): son of sevenless homolog 2 [K03099]
  SOS1 (108520869): son of sevenless homolog 1 [K03099]
  POLK (108513078): LOW QUALITY PROTEIN: DNA polymerase kappa [K03511; EC 2.7.7.7]
  EGF (108541026): pro-epidermal growth factor isoform X1 [K04357]
  EGFR (108522039): epidermal growth factor receptor isoform X1 [K04361; EC 2.7.10.1]
  GRB2 (108537414): growth factor receptor-bound protein 2 [K04364]
  BRAF (108541537): serine/threonine-protein kinase B-raf isoform X1 [K04365; EC 2.7.11.1]
  RAF1 (108517986): RAF proto-oncogene serine/threonine-protein kinase isoform X1 [K04366; EC 2.7.11.1]
  MAP2K1 (108514672): dual specificity mitogen-activated protein kinase kinase 1 [K04368; EC 2.7.12.2]
  MAP2K2 (108512087): dual specificity mitogen-activated protein kinase kinase 2 [K04369; EC 2.7.12.2]
  MAPK3 (108523695): mitogen-activated protein kinase 3 isoform X1 [K04371; EC 2.7.11.24]
  MAPK1 (108536070): mitogen-activated protein kinase 1 [K04371; EC 2.7.11.24]
  ELK1 (108530915): ETS domain-containing protein Elk-1 isoform X1 [K04375]
  MYC (108528761): myc proto-oncogene protein [K04377]
  AXIN2 (108517751): axin-2 isoform X1 [K04385]
  CASP9 (108524269): caspase-9 isoform X1 [K04399; EC 3.4.22.62]
  GADD45B (108531451): growth arrest and DNA damage-inducible protein GADD45 beta [K04402]
  GADD45A (108532870): growth arrest and DNA damage-inducible protein GADD45 alpha [K04402]
  GADD45G (108538612): growth arrest and DNA damage-inducible protein GADD45 gamma [K04402]
  TP53 (108514363): cellular tumor antigen p53 isoform X1 [K04451]
  AKT3 (108512498): RAC-gamma serine/threonine-protein kinase [K04456; EC 2.7.11.1]
  AKT1 (108521880): LOW QUALITY PROTEIN: RAC-alpha serine/threonine-protein kinase [K04456; EC 2.7.11.1]
  AKT2 (108539069): RAC-beta serine/threonine-protein kinase isoform X1 [K04456; EC 2.7.11.1]
  TCF7L1 (108542809): transcription factor 7-like 1 [K04490]
  TCF7L2 (108542456): transcription factor 7-like 2 isoform X1 [K04491]
  LEF1 (108515891): lymphoid enhancer-binding factor 1 isoform X1 [K04492]
  CCND1 (108538745): G1/S-specific cyclin-D1 [K04503]
  ERBB2 (108527784): receptor tyrosine-protein kinase erbB-2 isoform X1 [K05083; EC 2.7.10.1]
  CDH1 (108514542): LOW QUALITY PROTEIN: cadherin-1 [K05689]
  CTNNA3 (108532449): catenin alpha-3 [K05691]
  CTNNA2 (108539664): catenin alpha-2 isoform X1 [K05691]
  CTNNA1 (108541687): catenin alpha-1 isoform X1 [K05691]
  ILK (108543237): integrin-linked protein kinase isoform X1 [K06272; EC 2.7.11.1]
  CDKN1A (108528336): LOW QUALITY PROTEIN: cyclin-dependent kinase inhibitor 1 [K06625]
  KRAS (108523748): GTPase KRas isoform X1 [K07827]
  NRAS (108528122): GTPase NRas [K07828]
  MLH1 (108525674): LOW QUALITY PROTEIN: DNA mismatch repair protein Mlh1 [K08734]
  ARAF (108530908): serine/threonine-protein kinase A-Raf [K08845; EC 2.7.11.1]
  FOXO3 (108533814): forkhead box protein O3 [K09408]
  DDB2 (108521962): DNA damage-binding protein 2 [K10140]
  BAK1 (108516259): bcl-2 homologous antagonist/killer [K14021]
